A KEGG organism pathway
Organism: Methanoculleus marisnigri (Prokaryotes > Archaea > Methanobacteriota > Methanoculleus)
Derived from the reference map by orthology, which does not show that the pathway is active here.

Reactions:
  D-Ribose 5-phosphate + D-Glyceraldehyde 3-phosphate + L-Glutamine => Pyridoxal phosphate. D-Ribose 5-phosphate + D-Glyceraldehyde 3-phosphate + L-Glutamine <=> Pyridoxal phosphate + L-Glutamate + 3 H2O + Orthophosphate (R10089, EC 4.3.3.6). Catalysed by pyridoxal 5'-phosphate synthase pdxS subunit: Memar_0009; pyridoxal 5'-phosphate synthase pdxT subunit: Memar_0010.
  O-Phospho-4-hydroxy-L-threonine => 4-Hydroxy-L-threonine. O-Phospho-4-hydroxy-L-threonine + H2O <=> 4-Hydroxy-L-threonine + Orthophosphate (R05086, EC 4.2.3.1). Catalysed by threonine synthase: Memar_0713.

Compounds on the reference map, across all species:
Pyridoxal phosphate; L-Glutamine; D-Ribose 5-phosphate; D-Glyceraldehyde 3-phosphate; Succinate semialdehyde; Pyridoxal; Glycolaldehyde; D-Erythrose 4-phosphate; Pyridoxine; Pyridoxamine; Pyridoxine phosphate; Pyridoxamine phosphate; 4-Pyridoxate; 4-Pyridoxolactone; 2-(Acetamidomethylene)succinate; 3-Hydroxy-2-methylpyridine-5-carboxylate; 4-Phospho-D-erythronate; 2-(Hydroxymethyl)-4-oxobutanoate; 3-Hydroxy-2-methylpyridine-4,5-dicarboxylate; 2-(Hydroxymethyl)-3-(acetamidomethylene)succinate; 3-Hydroxy-4-hydroxymethyl-2-methylpyridine-5-carboxylate; 2-Methyl-3-hydroxy-5-formylpyridine-4-carboxylate; Isopyridoxal; 5-Pyridoxolactone; 2-Oxo-3-hydroxy-4-phosphobutanoate; O-Phospho-4-hydroxy-L-threonine; 4-Hydroxy-L-threonine; 2-Amino-3-oxo-4-phosphonooxybutyrate; 3-Amino-2-oxopropyl phosphate

This pathway is Vitamin B6 metabolism - Methanoculleus marisnigri.
KEGG pathway mem00750
Class: Metabolism > Metabolism of cofactors and vitamins

Modules complete in this genome:
  Pyridoxal phosphate biosynthesis, R5P + glyceraldehyde-3P + glutamine => pyridoxal-P (M00916)

Related pathways:
  Glycolysis / Gluconeogenesis; Pentose phosphate pathway; Glyoxylate and dicarboxylate metabolism; Butanoate metabolism; Thiamine metabolism
